XMP biosynthesis via salvage pathway in Lentilactobacillus parafarraginis F0439

Class: Purine metabolism. Proteins placed by automatic annotation (unreviewed entries).

Sub-pathway: XMP from xanthine
Step 1 of 1: xanthine phosphoribosyltransferase (EC 2.4.2.22). Genes: xpt (HMPREF9103_01046, G9ZMU6)
  XMP + diphosphate = xanthine + 5-phospho-alpha-D-ribose 1-diphosphate [RHEA:10800]
